AMP biosynthesis via de novo pathway in Malassezia vespertilionis

Class: Purine metabolism. Proteins placed by automatic annotation (unreviewed entries).

Sub-pathway: AMP from IMP
Step 1 of 2: adenylosuccinate synthase (EC 6.3.4.4). Genes: MVES_000626 (A0A2N1JGU5)
  IMP + L-aspartate + GTP = N(6)-(1,2-dicarboxyethyl)-AMP + GDP + phosphate + 2 H(+) [RHEA:15753]
Step 2 of 2: adenylosuccinate lyase (EC 4.3.2.2). Genes: ADE13 (MVES_001970, A0A2N1JB54)
  (2S)-2-[5-amino-1-(5-phospho-beta-D-ribosyl)imidazole-4-carboxamido]succinate = 5-amino-1-(5-phospho-beta-D-ribosyl)imidazole-4-carboxamide + fumarate [RHEA:23920]
  N(6)-(1,2-dicarboxyethyl)-AMP = fumarate + AMP [RHEA:16853]
